# Lj3g3v0592190 targets

Organism: Lotus japonicus
Source: PlantRegMap
Method: promoter motif matches that lie in conserved elements or pass the FunTFBS conservation filter

Targets with a functional binding site (FunTFBS) (17):
Lj4g3v0412800, Lj0g3v0216319, Lj2g3v0766440, Lj0g3v0095019, Lj5g3v0218100, Lj0g3v0344169, Lj1g3v2126030, Lj1g3v4875690, Lj0g3v0095009, Lj6g3v1786790, Lj2g3v0581800, Lj4g3v0412810, Lj0g3v0236079, Lj1g3v2216420, Lj4g3v0816920, Lj3g3v1113520, Lj0g3v0089909

Targets with a motif in a conserved element (152):
Lj0g3v0276329, Lj0g3v0328609, Ljchlorog3v0012970, Lj0g3v0324699, Lj0g3v0217229, Lj0g3v0338309, Lj0g3v0293539, Lj6g3v1946220, Lj0g3v0347809, Lj0g3v0355009, Lj5g3v0615270, Lj0g3v0051209, Lj0g3v0057569, Lj0g3v0349279, Lj4g3v0200130, Lj5g3v0528960, Ljchlorog3v0013680, Lj0g3v0314409, Lj0g3v0062569, Lj0g3v0333369, Lj0g3v0344959, Lj5g3v0641420, Lj0g3v0299119, Lj0g3v0190619, Lj0g3v0328349,
Lj1g3v2584610, Lj0g3v0311979, Lj0g3v0150959, Lj3g3v0730080, Lj1g3v3329280, Lj0g3v0329429, Lj6g3v1753060, Lj0g3v0326819, Lj6g3v1954150, Lj4g3v2916510, Lj1g3v4714120, Lj0g3v0338829, Lj5g3v0975700, Lj2g3v1199950, Lj1g3v2809490, Lj0g3v0183899, Lj0g3v0348309, Lj0g3v0297709, Lj0g3v0324329, Lj0g3v0308529, Ljchlorog3v0013040, Lj0g3v0299059, Lj0g3v0173369, Lj0g3v0313149, Lj2g3v2000290,
Lj4g3v3014660, Lj0g3v0303739, Lj0g3v0308959, Lj0g3v0233589, Ljmitog3v0000680, Lj0g3v0290729, Lj0g3v0332889, Lj2g3v1472950, Lj0g3v0304699, Lj0g3v0335659, Ljchlorog3v0000130, Lj6g3v1753090, Lj0g3v0070029, Ljchlorog3v0013640, Lj0g3v0347519, Lj0g3v0301449, Lj0g3v0351469, Lj0g3v0307419, Lj0g3v0361339, Lj0g3v0320139, Lj0g3v0159539, Lj5g3v2166270, Lj0g3v0055019, Lj0g3v0249679, Lj3g3v3639140,
Lj0g3v0362879, Lj0g3v0291689, Lj0g3v0207739, Lj0g3v0348109, Lj0g3v0338329, Lj0g3v0051229, Lj1g3v3329290, Lj0g3v0214909, Lj0g3v0301119, Lj1g3v2450180, Lj0g3v0073779, Ljchlorog3v0013610, Lj1g3v3329300, Lj0g3v0323669, Lj0g3v0342819, Lj0g3v0354639, Lj0g3v0291799, Lj0g3v0351109, Ljchlorog3v0013660, Lj3g3v2515210, Lj0g3v0340489, Lj0g3v0323849, Lj0g3v0336259, Lj0g3v0340109, Lj6g3v0609710,
Lj6g3v0920480, Ljchlorog3v0013010, Lj0g3v0305209, Lj4g3v1843640, Lj2g3v1437090, Lj0g3v0062579, Lj1g3v2975980, Lj1g3v4714110, Lj0g3v0334199, Lj0g3v0329219, Lj0g3v0207729, Lj0g3v0092409, Lj0g3v0200629, Lj1g3v2975970, Lj0g3v0313159, Lj0g3v0358869, Lj0g3v0291679, Lj0g3v0299049, Lj0g3v0333849, Lj1g3v3021180, Ljchlorog3v0012990, Lj0g3v0299809, Lj0g3v0343389, Lj3g3v0870610, Lj0g3v0328199,
Lj0g3v0297889, Lj0g3v0150149, Lj0g3v0363189, Lj0g3v0350359, Lj0g3v0249079, Lj3g3v0323580, Lj0g3v0354269, Lj3g3v0999850, Lj0g3v0332119, Lj4g3v1599240, Lj0g3v0310899, Lj0g3v0083239, Lj0g3v0347529, Lj0g3v0334189, Ljmitog3v0000040, Lj0g3v0307569, Lj1g3v1991500, Lj0g3v0051189, Lj2g3v2843060, Lj2g3v1242390, Lj0g3v0051159, Lj0g3v0328709, Lj0g3v0362869, Lj4g3v2618490, Lj0g3v0318679,
Lj1g3v3441360, Lj0g3v0189889
